DTTP biosynthesis in Nonlabens xylanidelens

Class: Pyrimidine metabolism. Proteins placed by automatic annotation (unreviewed entries).

Member: thymidylate synthase (EC 2.1.1.45). Genes: thyA (LY01_00090, A0A2S6IPU1)
  dUMP + (6R)-5,10-methylene-5,6,7,8-tetrahydrofolate = 7,8-dihydrofolate + dTMP [RHEA:12104]
